Escherichia coli WP5-W18-ESBL-11
================================

Carbohydrate-active enzymes of this genome, by CAZy family (locus or protein name [GenBank protein]).
Taxonomy ID: 562
Lineage: cellular organisms; Bacteria; Pseudomonadati; Pseudomonadota; Gammaproteobacteria; Enterobacterales; Enterobacteriaceae; Escherichia
Glycoside Hydrolases (GH) in 13 proteins; GlycosylTransferases (GT) in 4 proteins

GH2
  WP5W18E11_21080 (UidA) [BBS27217.1]
  WP5W18E11_33570 (LacZ) [BBS28466.1]
  WP5W18E11_06330 (EbgA) [BBS25742.1]
GH24
  WP5W18E11_31510 (RrrD) [BBS28260.1]
  WP5W18E11_28160 (R) [BBS27925.1]
GH31
  WP5W18E11_42470 (YihQ) [BBS29356.1]
  WP5W18E11_00470 [BBS25156.1]
GH38
  WP5W18E11_29530 (MngB) [BBS28062.1]
GH63
  WP5W18E11_06290 [BBS25738.1]
GH127
  WP5W18E11_01430 [BBS25252.1]
GH186
  WP5W18E11_26000 (MdoG) [BBS27709.1]
  WP5W18E11_22820 (MdoD) [BBS27391.1]
GHnc
  WP5W18E11_25530 (YceG) [BBS27662.1]
GT119
  WP5W18E11_30410 (MrdB) [BBS28150.1]
  WP5W18E11_35950 (FtsW) [BBS28704.1]
GT120
  WP5W18E11_43300 (WzyE) [BBS29439.1]
GT121
  WP5W18E11_01000 (WaaL) [BBS25209.1]